Organism: Oceanisphaera avium. Proteins placed by automatic annotation (unreviewed entries).

Member: cytochrome-c oxidase (EC 7.1.1.9). Genes: CBP12_03430 (A0A1Y0CWS5)
  4 Fe(II)-[cytochrome c] + O2 + 8 H(+)(in) = 4 Fe(III)-[cytochrome c] + 2 H2O + 4 H(+)(out) [RHEA:11436]
Other members. Genes: CBP12_03415 (A0A1Y0CVH8), CBP12_03905 (A0A1Y0CVZ1)

Pathway: oxidative phosphorylation (energy metabolism) in Oceanisphaera avium.
